Rubisco shunt

Organism: Cucumis sativus
Source: CucumberCyc enzyme list, placed on PMN pathways by enzyme name (computationally predicted pathway/genome database)

Reaction steps:
1. β-D-fructofuranose 6-phosphate + D-glyceraldehyde 3-phosphate <=> D-erythrose 4-phosphate + D-xylulose 5-phosphate (EC 2.2.1.1; 2TRANSKETO-RXN)
   enzyme: transketolase, encoded by Cucsa.257550, Cucsa.362700
2. β-D-fructofuranose 6-phosphate + D-erythrose 4-phosphate <=> D-sedoheptulose 7-phosphate + D-glyceraldehyde 3-phosphate (EC 2.2.1.2; TRANSALDOL-RXN)
   enzyme: transaldolase, encoded by Cucsa.302070, Cucsa.092120, Cucsa.095750
3. D-sedoheptulose 7-phosphate + D-glyceraldehyde 3-phosphate <=> D-ribose 5-phosphate + D-xylulose 5-phosphate (EC 2.2.1.1; 1TRANSKETO-RXN)
   enzyme: transketolase, encoded by Cucsa.257550, Cucsa.362700
4. D-ribose 5-phosphate <=> D-ribulose 5-phosphate (EC 5.3.1.6; RIB5PISOM-RXN)
   enzyme: ribose-5-phosphate isomerase, encoded by Cucsa.133370, Cucsa.167550, Cucsa.280420, Cucsa.283060
5. D-xylulose 5-phosphate <=> D-ribulose 5-phosphate (EC 5.1.3.1; RIBULP3EPIM-RXN)
   enzyme: ribulose-phosphate 3-epimerase, encoded by Cucsa.087660, Cucsa.112910
   follows step 3
6. D-ribulose 5-phosphate + ATP => H+ + D-ribulose-1,5-bisphosphate + ADP (EC 2.7.1.19; PHOSPHORIBULOKINASE-RXN)
   enzyme: phosphoribulokinase, encoded by Cucsa.322210, Cucsa.149770
   follows step 4
7. D-ribulose-1,5-bisphosphate + CO2 + H2O => 2 3-phospho-D-glycerate + 2 H+ (EC 4.1.1.39; RIBULOSE-BISPHOSPHATE-CARBOXYLASE-RXN)
   enzyme: ribulose bisphosphate carboxylase, encoded by Cucsa.368120, Cucsa.392510, Cucsa.283540
8. 3-phospho-D-glycerate <=> 2-phospho-D-glycerate (EC 5.4.2.12; 3PGAREARR-RXN)
   enzyme: 2,3-bisphosphoglycerate-independent phosphoglycerate mutase, encoded by Cucsa.336430, Cucsa.238290
9. 2-phospho-D-glycerate <=> phosphoenolpyruvate + H2O (EC 4.2.1.11; 2PGADEHYDRAT-RXN)
   enzyme: enolase, encoded by Cucsa.198370, Cucsa.083090, Cucsa.146810
   follows step 7
10. H+ + phosphoenolpyruvate + ADP => pyruvate + ATP (EC 2.7.1.40; PEPDEPHOS-RXN)
   enzyme: pyruvate kinase, encoded by Cucsa.125080, Cucsa.313430, Cucsa.073770, Cucsa.152650, Cucsa.386720, Cucsa.012800, Cucsa.281060, Cucsa.038510, Cucsa.298530
   follows step 7

Genes (30): Cucsa.257550, Cucsa.362700, Cucsa.302070, Cucsa.092120, Cucsa.095750, Cucsa.133370, Cucsa.167550, Cucsa.280420, Cucsa.283060, Cucsa.087660, Cucsa.112910, Cucsa.322210, Cucsa.149770, Cucsa.368120, Cucsa.392510, Cucsa.283540, Cucsa.336430, Cucsa.238290, Cucsa.198370, Cucsa.083090, Cucsa.146810, Cucsa.125080, Cucsa.313430, Cucsa.073770, Cucsa.152650, Cucsa.386720, Cucsa.012800, Cucsa.281060, Cucsa.038510, Cucsa.298530

Identifier: PWY-5723
Pathway class: Generation of Precursor Metabolites and Energy
Linked pathways: pyruvate -> pyruvate decarboxylation to acetyl CoA
Evidence in the reference record: computational

Summary (from the reference record of this pathway):
Oil is a major carbon reserve in most plant seeds. Conversion of carbohydrates to oil is generally achieved by glycolysis I (from glucose 6-phosphate) and glycolysis IV (plant cytosol). Pyruvate, the end product of glycolysis, is further decarboxylated to acetyl-CoA, the precursor for fatty acid and oil biosynthesis. However, in the process, one-third of carbon is lost as CO2. An elegant experiment recently reported by Schwender et. al.[PMID 15592419], illustrated the existence of a Rubisco shunt. Comparing to glycolysis, the Rubisco shunt results in an increase of carbon conversion efficiency, yielding 20% more acetyl-CoA with 40% less carbon loss. They further showed that in oilseed rape, the Rubisco shunt is responsible for the production of 37% -75% of phosphoglycerate in the developing embryo. There are three stages in the Rubisco shunt. Stage I is composed of the non-oxidative pentose phosphate pathway (in reverse direction of what is shown in pentose phosphate pathway (non-oxidative branch)), where a series re-arrangement of carbon skeleton converts the six-carbon sugar fructose-6-phosphate to the five-carbon sugar ribulose-5-phosphate. Ribulose-5-phosphate is further converted to ribulose-1,5-bisphosphate. The net change is: 5 fructose-6-phosphate = 6 ribulose-1,5-bisphosphate Stage II is catalyzed by the carboxylase activity of Rubisco, which fixes one molecule CO2 with one molecule ribulose-1,5-bisphosphate yielding two molecules three-carbon phosphoglycerate. The net change is: 6 ribulose-1,5-bisphosphate + 6 CO2 = 12 phosphoglycerate In stage III, phosphoglycerate is converted to pyruvate via the later steps of glycolysis. Pyruvate is further metabolized to acetyl-CoA which fuels fatty acid biosynthesis (fatty acid biosynthesis initiation I and seed oil (diacylglycerol and triacylglycerol biosynthesis) accumulation. The net change is: 12 phosphoglycerate = 12 acetyl-CoA + 12 CO2 Overall, the net carbon stoichiometry via Rubisco shunt is: 5 fructose-6-phosphate = 12 acetyl-CoA + 6 CO2 Comparing to glycolysis: 5 fructose-6-phosphate = 10 acetyl-CoA + 10 CO2 Thus Rubisco shunt allows the conversion of carbohydrate into 20% more acetyl-CoA than glycolysis, and has 40% less carbon loss as CO2. Note that there is no active Calvin-Benson-Bassham cycle following the Rubisco step in developing seeds. This allows the continuation of Rubisco shunt to stage III. The whole pathway is located in the plastid.
